Organism: Postia placenta MAD-698-R-SB12. Proteins placed by automatic annotation (unreviewed entries).

Other members. Genes: POSPLADRAFT_1037935 (A0A1X6NF65), POSPLADRAFT_1042707 (A0A1X6NGF2)

Pathway: sphingolipid metabolism (lipid metabolism) in Postia placenta MAD-698-R-SB12.
